One subsystem of Gut microbiome atlas model msp_1982, a genome-scale metabolic model of unclassified Bacteroides (metagenomic species pangenome msp_1982): 15 reactions.
The model file names no subsystems; reactions are grouped by the subsystem or pathway that their identifiers have in BiGG, VMH, KEGG or MetaCyc, so a group may be only a fragment of its pathway.

reaction | equation | compartment | EC | gene rule | PMID
Hexosaminidase | H2O + Chitobiose -> 2 N-Acetyl-D-glucosamine | cytosol | 3.2.1.52 | - | -
N-Acyl-D-glucosamine 2-epimerase | N-Acetyl-D-glucosamine <-> N-Acetyl-D-mannosamine | cytosol | 5.1.3.8 | - | -
N-Acetylneuraminate pyruvate-lyase | Neu5Ac <-> Pyruvate + N-Acetyl-D-mannosamine | cytosol | 4.1.3.3 | - | -
Protein-N(pai)-phosphohistidine:sugar N(pai)-phosphotransferase | H+ + N-Acetyl-D-glucosamine + Protein N-pros-phosphohistidine -> N-Acetyl-D-glucosamine 6-phosphate + Protein histidine | cytosol | 2.7.1.69 | - | -
N-Acetyl-D-glucosamine-6-phosphate amidohydrolase | H2O + N-Acetyl-D-glucosamine 6-phosphate -> Acetate + D-Glucosamine phosphate | cytosol | 3.5.1.25 | - | -
D-Glucosamine-6-phosphate ketol-isomerase(deaminating) | H2O + D-Glucosamine phosphate <-> NH3 + D-fructose-6-phosphate | cytosol | 3.5.99.6 | - | -
D-Glucosamine 1-phosphate 1,6-phosphomutase | D-Glucosamine1-phosphate <-> D-Glucosamine phosphate | cytosol | 5.4.2.10, 5.4.2.2 | - | -
Protein-N(pai)-phosphohistidine:sugar N(pai)-phosphotransferase | N-Acetylmuramate + Protein N-pros-phosphohistidine <-> Protein histidine + MurNAc 6-phosphate | cytosol | 2.7.1.69 | - | -
N-acetylmuramate 6-phosphate hydrolase | H2O + MurNAc 6-phosphate -> D-Lactate + N-Acetyl-D-glucosamine 6-phosphate | cytosol | 4.2.1.126 | - | -
Acetyl-CoA:D-glucosamine-1-phosphate N-acetyltransferase | Acetyl-CoA + D-Glucosamine1-phosphate -> CoA + H+ + N-Acetyl-D-glucosamine1-phosphate | cytosol | 2.3.1.157, 2.3.1.4 | - | -
UTP:N-acetyl-alpha-D-glucosamine-1-phosphate uridylyltransferase | UTP + N-Acetyl-D-glucosamine1-phosphate <-> PPi + UDP-N-acetylglucosamine | cytosol | 2.7.7.23 | - | -
Phosphoenolpyruvate:UDP-N-acetyl-D-glucosamine | UDP-N-acetylglucosamine + Phosphoenolpyruvate <-> Phosphate + H+ + UDP-N-acetylglucosamine enolpyruvate | cytosol | 2.5.1.7 | - | -
UDP-N-acetylmuramate:NADP+ oxidoreductase | NADH + H+ + UDP-N-acetylglucosamine enolpyruvate -> NAD + UDP-MurNAc | cytosol | 1.1.1.158 | - | -
UDP-N-acetylmuramate:NADP+ oxidoreductase | NADPH + H+ + UDP-N-acetylglucosamine enolpyruvate -> NADP + UDP-MurNAc | cytosol | 1.1.1.158 | - | -
rxn07476 | Undecaprenylphosphate + UDP-L-Ara4FN <-> UDP + Undecaprenyl phosphate alpha-L-Ara4FN | cytosol | 2.7.8.- | - | -

Subsystem: Amino sugar and nucleotide sugar metabolism